A KEGG organism pathway
Organism: Rhizobium jaguaris (Prokaryotes > Bacteria > Alphaproteobacteria > Rhizobium)
Genes are placed on KEGG's reference pathway by orthology. The organism may not use every step.

Reactions
- Anthranilate => Anthraniloyl-CoA. ATP + Anthranilate + CoA <=> AMP + Diphosphate + Anthraniloyl-CoA (R00982, EC 6.2.1.32). Catalysed by 2-aminobenzoate-CoA ligase: CCGE525_16475.
- Benzoyl phosphate => Benzoate. Benzoyl phosphate + H2O <=> Benzoate + Orthophosphate (R01421, EC 3.6.1.7). Catalysed by acylphosphatase: CCGE525_05690.
- Phenol => 4-Hydroxybenzoate. 4-Hydroxybenzoate <=> Phenol + CO2 (R01238, EC 4.1.1.61). Catalysed by flavin prenyltransferase: CCGE525_27415, CCGE525_33235.
- Crotonoyl-CoA => (S)-3-Hydroxybutanoyl-CoA. (S)-3-Hydroxybutanoyl-CoA <=> Crotonoyl-CoA + H2O (R03026, EC 4.2.1.17). Catalysed by enoyl-CoA hydratase: CCGE525_02835.
- Benzonitrile => Benzamide. Benzonitrile + H2O <=> Benzamide (R05596, EC 4.2.1.84). Catalysed by nitrile hydratase subunit alpha: nthA (CCGE525_12480), CCGE525_24980; nitrile hydratase subunit beta: nthB (CCGE525_12475).
- Benzamide => Benzoate. Benzamide + H2O <=> Benzoate + Ammonia (R05590, EC 3.5.1.4). Catalysed by amidase: CCGE525_20695, CCGE525_23035.

Name of this pathway: Aminobenzoate degradation - Rhizobium jaguaris
KEGG pathway rjg00627
Class: Metabolism > Xenobiotics biodegradation and metabolism
